# PLA2G4C
Organism: Homo sapiens
Evidence: text mining, prediction, high-throughput screens or automatic expansion of pathway diagrams; not curated as such by hand
Identifier: Q9UP65
Protein name: Cytosolic phospholipase A2 gamma

Text-mined or predicted regulation:
- NFKB1 complex induces transcription of PLA2G4C [ExTRI; PMID 22082005]
- NFKB1+NFKB2 complex induces transcription of PLA2G4C [ExTRI; PMID 22082005]
- NFKB1+REL complex induces transcription of PLA2G4C [ExTRI; PMID 22082005]
- NFKB1+RELA complex induces transcription of PLA2G4C [ExTRI; PMID 22082005]
- NFKB1+RELB complex induces transcription of PLA2G4C [ExTRI; PMID 22082005]
- NFKB2 complex induces transcription of PLA2G4C [ExTRI; PMID 22082005]
- NFKB2+REL complex induces transcription of PLA2G4C [ExTRI; PMID 22082005]
- NFKB2+RELA complex induces transcription of PLA2G4C [ExTRI; PMID 22082005]
- NFKB2+RELB complex induces transcription of PLA2G4C [ExTRI; PMID 22082005]
- REL complex induces transcription of PLA2G4C [ExTRI; PMID 22082005]
- RELA complex induces transcription of PLA2G4C [ExTRI; PMID 22082005]
- RELA+RELB complex induces transcription of PLA2G4C [ExTRI; PMID 22082005]
- RELB complex induces transcription of PLA2G4C [ExTRI; PMID 22082005]
- REL+RELA complex induces transcription of PLA2G4C [ExTRI; PMID 22082005]
- REL+RELB complex induces transcription of PLA2G4C [ExTRI; PMID 22082005]
- Transcription factors without a cited paper, each regulates transcription of PLA2G4C: CEBPA [HOCOMOCO, JASPAR, PAZAR, DoRothEA confidence C]; CTCF, E2F4, ESR1, FOS, FOXA1, HNF4A, TFAP2C [PAZAR, DoRothEA confidence D]; USF1, USF2 [ReMap, DoRothEA confidence D]

Intercellular roles and location: intracellular, plasma membrane, receptor, transmembrane